Cell cycle organisation > mitosis and meiosis > meiotic recombination > meiotic crossover > class I interference-sensitive crossover pathway > SHOC1-PTD heterodimer > component PTD
Tripterygium wilfordii, MapMan bin assignment (PLAZA 5.0)

Identifier: 13.3.5.5.1.4.1
Parent bin: Cell cycle organisation > mitosis and meiosis > meiotic recombination > meiotic crossover > class I interference-sensitive crossover pathway > SHOC1-PTD heterodimer

Genes assigned to this bin (1):
- TWI12G1402
